Pathway: Fatty acid degradation - Rhodococcus rhodochrous
KEGG pathway rrt00071
Organism: Rhodococcus rhodochrous (Prokaryotes > Bacteria > Actinomycetota > Rhodococcus)
The steps and any description are KEGG's general ones. This genome's genes are matched to them by orthology.
Class: Metabolism > Lipid metabolism

## beta-Oxidation (module M00087, complete in this genome)
(1) Palmitoyl-CoA => trans-Hexadec-2-enoyl-CoA. Palmitoyl-CoA + FAD <=> trans-Hexadec-2-enoyl-CoA + FADH2 (R01279, EC 1.3.3.6, 1.3.8.7, 1.3.8.8). Catalysed by acyl-CoA oxidase: 4535765_03678; acyl-CoA dehydrogenase: fadE_1 (4535765_00319), bbsG_2 (4535765_00869), 4535765_01100, bbsG_4 (4535765_02283), bbsG_5 (4535765_02576), 4535765_03277, 4535765_03604, 4535765_04284, 4535765_04288, bbsG_6 (4535765_04340), fadE_3 (4535765_04350), 4535765_04461, bbsG_7 (4535765_04508), 4535765_04615, bbsG_8 (4535765_04848); long-chain-acyl-CoA dehydrogenase: 4535765_02037, 4535765_04553, 4535765_04734.
(2) trans-Hexadec-2-enoyl-CoA <=> (S)-3-Hydroxyhexadecanoyl-CoA. (S)-3-Hydroxyhexadecanoyl-CoA <=> trans-Hexadec-2-enoyl-CoA + H2O (R04738, EC 4.2.1.17). Catalysed by enoyl-CoA hydratase: echA8_6 (4535765_01664), 4535765_03204; 3-hydroxyacyl-CoA dehydrogenase / enoyl-CoA hydratase / 3-hydroxybutyryl-CoA epimerase: fadJ (4535765_00409).
(3) (S)-3-Hydroxyhexadecanoyl-CoA <=> 3-Oxopalmitoyl-CoA. (S)-3-Hydroxyhexadecanoyl-CoA + NAD+ <=> 3-Oxopalmitoyl-CoA + NADH + H+ (R04737, EC 1.1.1.35). Catalysed by 3-hydroxyacyl-CoA dehydrogenase / enoyl-CoA hydratase / 3-hydroxybutyryl-CoA epimerase: fadJ.
(4) 3-Oxopalmitoyl-CoA <=> Tetradecanoyl-CoA + Acetyl-CoA. Tetradecanoyl-CoA + Acetyl-CoA <=> CoA + 3-Oxopalmitoyl-CoA (R03991, EC 2.3.1.16). Catalysed by acetyl-CoA acyltransferase: fadA_1 (4535765_00167), pcaF (4535765_00606), fadA_3 (4535765_00646), fadA_4 (4535765_01826), paaJ (4535765_02166), fadA_5 (4535765_04346), thlA_3 (4535765_04370), fadA_6 (4535765_04730).
(5) Tetradecanoyl-CoA => trans-Tetradec-2-enoyl-CoA. Tetradecanoyl-CoA + FAD <=> trans-Tetradec-2-enoyl-CoA + FADH2 (R03990, EC 1.3.3.6, 1.3.8.7, 1.3.8.8). Catalysed by acyl-CoA oxidase: 4535765_03678; acyl-CoA dehydrogenase: fadE_1, bbsG_2, 4535765_01100, bbsG_4, bbsG_5, 4535765_03277, 4535765_03604, 4535765_04284, 4535765_04288, bbsG_6, fadE_3, 4535765_04461, bbsG_7, 4535765_04615, bbsG_8; long-chain-acyl-CoA dehydrogenase: 4535765_02037, 4535765_04553, 4535765_04734.
(6) trans-Tetradec-2-enoyl-CoA <=> (S)-3-Hydroxytetradecanoyl-CoA. (S)-3-Hydroxytetradecanoyl-CoA <=> trans-Tetradec-2-enoyl-CoA + H2O (R04740, EC 4.2.1.17). Catalysed by enoyl-CoA hydratase: echA8_6, 4535765_03204; 3-hydroxyacyl-CoA dehydrogenase / enoyl-CoA hydratase / 3-hydroxybutyryl-CoA epimerase: fadJ.
(7) (S)-3-Hydroxytetradecanoyl-CoA <=> 3-Oxotetradecanoyl-CoA. (S)-3-Hydroxytetradecanoyl-CoA + NAD+ <=> 3-Oxotetradecanoyl-CoA + NADH (R04739, EC 1.1.1.35). Catalysed by 3-hydroxyacyl-CoA dehydrogenase / enoyl-CoA hydratase / 3-hydroxybutyryl-CoA epimerase: fadJ.
(8) 3-Oxotetradecanoyl-CoA <=> Lauroyl-CoA + Acetyl-CoA. Lauroyl-CoA + Acetyl-CoA <=> CoA + 3-Oxotetradecanoyl-CoA (R03858, EC 2.3.1.16). Catalysed by acetyl-CoA acyltransferase: fadA_1, pcaF, fadA_3, fadA_4, paaJ, fadA_5, thlA_3, fadA_6.
(9) Lauroyl-CoA => 2-trans-Dodecenoyl-CoA. Lauroyl-CoA + FAD <=> 2-trans-Dodecenoyl-CoA + FADH2 (R03857, EC 1.3.3.6, 1.3.8.7, 1.3.8.8). Catalysed by acyl-CoA oxidase: 4535765_03678; acyl-CoA dehydrogenase: fadE_1, bbsG_2, 4535765_01100, bbsG_4, bbsG_5, 4535765_03277, 4535765_03604, 4535765_04284, 4535765_04288, bbsG_6, fadE_3, 4535765_04461, bbsG_7, 4535765_04615, bbsG_8; long-chain-acyl-CoA dehydrogenase: 4535765_02037, 4535765_04553, 4535765_04734.
(10) 2-trans-Dodecenoyl-CoA <=> (S)-3-Hydroxydodecanoyl-CoA. (S)-3-Hydroxydodecanoyl-CoA <=> 2-trans-Dodecenoyl-CoA + H2O (R04170, EC 4.2.1.17). Catalysed by enoyl-CoA hydratase: echA8_6, 4535765_03204; 3-hydroxyacyl-CoA dehydrogenase / enoyl-CoA hydratase / 3-hydroxybutyryl-CoA epimerase: fadJ.
(11) (S)-3-Hydroxydodecanoyl-CoA <=> 3-Oxododecanoyl-CoA. (S)-3-Hydroxydodecanoyl-CoA + NAD+ <=> 3-Oxododecanoyl-CoA + NADH + H+ (R04741, EC 1.1.1.35). Catalysed by 3-hydroxyacyl-CoA dehydrogenase / enoyl-CoA hydratase / 3-hydroxybutyryl-CoA epimerase: fadJ.
(12) 3-Oxododecanoyl-CoA <=> Decanoyl-CoA + Acetyl-CoA. Decanoyl-CoA + Acetyl-CoA <=> CoA + 3-Oxododecanoyl-CoA (R04742, EC 2.3.1.16). Catalysed by acetyl-CoA acyltransferase: fadA_1, pcaF, fadA_3, fadA_4, paaJ, fadA_5, thlA_3, fadA_6.
(13) Decanoyl-CoA => trans-Dec-2-enoyl-CoA. Decanoyl-CoA + FAD <=> trans-Dec-2-enoyl-CoA + FADH2 (R04754, EC 1.3.3.6, 1.3.8.7, 1.3.8.8). Catalysed by acyl-CoA oxidase: 4535765_03678; acyl-CoA dehydrogenase: fadE_1, bbsG_2, 4535765_01100, bbsG_4, bbsG_5, 4535765_03277, 4535765_03604, 4535765_04284, 4535765_04288, bbsG_6, fadE_3, 4535765_04461, bbsG_7, 4535765_04615, bbsG_8; long-chain-acyl-CoA dehydrogenase: 4535765_02037, 4535765_04553, 4535765_04734.
(14) trans-Dec-2-enoyl-CoA <=> (S)-Hydroxydecanoyl-CoA. (S)-Hydroxydecanoyl-CoA <=> trans-Dec-2-enoyl-CoA + H2O (R04744, EC 4.2.1.17). Catalysed by enoyl-CoA hydratase: echA8_6, 4535765_03204; 3-hydroxyacyl-CoA dehydrogenase / enoyl-CoA hydratase / 3-hydroxybutyryl-CoA epimerase: fadJ.
(15) (S)-Hydroxydecanoyl-CoA <=> 3-Oxodecanoyl-CoA. Reaction R04743. No gene is listed for this step.
(16) 3-Oxodecanoyl-CoA <=> Octanoyl-CoA + Acetyl-CoA. Octanoyl-CoA + Acetyl-CoA <=> CoA + 3-Oxodecanoyl-CoA (R03778, EC 2.3.1.16). Catalysed by acetyl-CoA acyltransferase: fadA_1, pcaF, fadA_3, fadA_4, paaJ, fadA_5, thlA_3, fadA_6.
(17) Octanoyl-CoA => trans-Oct-2-enoyl-CoA. Octanoyl-CoA + FAD <=> trans-Oct-2-enoyl-CoA + FADH2 (R03777, EC 1.3.3.6, 1.3.8.7, 1.3.8.8). Catalysed by acyl-CoA oxidase: 4535765_03678; acyl-CoA dehydrogenase: fadE_1, bbsG_2, 4535765_01100, bbsG_4, bbsG_5, 4535765_03277, 4535765_03604, 4535765_04284, 4535765_04288, bbsG_6, fadE_3, 4535765_04461, bbsG_7, 4535765_04615, bbsG_8; long-chain-acyl-CoA dehydrogenase: 4535765_02037, 4535765_04553, 4535765_04734.
(18) trans-Oct-2-enoyl-CoA <=> (S)-3-Hydroxyoctanoyl-CoA. (S)-3-Hydroxyoctanoyl-CoA <=> trans-Oct-2-enoyl-CoA + H2O (R04746, EC 4.2.1.17). Catalysed by enoyl-CoA hydratase: echA8_6, 4535765_03204; 3-hydroxyacyl-CoA dehydrogenase / enoyl-CoA hydratase / 3-hydroxybutyryl-CoA epimerase: fadJ.
(19) (S)-3-Hydroxyoctanoyl-CoA <=> 3-Oxooctanoyl-CoA. (S)-3-Hydroxyoctanoyl-CoA + NAD+ <=> 3-Oxooctanoyl-CoA + NADH + H+ (R04745, EC 1.1.1.35). Catalysed by 3-hydroxyacyl-CoA dehydrogenase / enoyl-CoA hydratase / 3-hydroxybutyryl-CoA epimerase: fadJ.
(20) 3-Oxooctanoyl-CoA <=> Hexanoyl-CoA + Acetyl-CoA. Hexanoyl-CoA + Acetyl-CoA <=> CoA + 3-Oxooctanoyl-CoA (R04747, EC 2.3.1.16). Catalysed by acetyl-CoA acyltransferase: fadA_1, pcaF, fadA_3, fadA_4, paaJ, fadA_5, thlA_3, fadA_6.
(21) Hexanoyl-CoA => trans-Hex-2-enoyl-CoA. Hexanoyl-CoA + FAD <=> trans-Hex-2-enoyl-CoA + FADH2 (R04751, EC 1.3.3.6, 1.3.8.7, 1.3.8.8). Catalysed by acyl-CoA oxidase: 4535765_03678; acyl-CoA dehydrogenase: fadE_1, bbsG_2, 4535765_01100, bbsG_4, bbsG_5, 4535765_03277, 4535765_03604, 4535765_04284, 4535765_04288, bbsG_6, fadE_3, 4535765_04461, bbsG_7, 4535765_04615, bbsG_8; long-chain-acyl-CoA dehydrogenase: 4535765_02037, 4535765_04553, 4535765_04734.
(22) trans-Hex-2-enoyl-CoA <=> (S)-Hydroxyhexanoyl-CoA. (S)-Hydroxyhexanoyl-CoA <=> trans-Hex-2-enoyl-CoA + H2O (R04749, EC 4.2.1.17). Catalysed by enoyl-CoA hydratase: echA8_6, 4535765_03204; 3-hydroxyacyl-CoA dehydrogenase / enoyl-CoA hydratase / 3-hydroxybutyryl-CoA epimerase: fadJ.
(23) (S)-Hydroxyhexanoyl-CoA <=> 3-Oxohexanoyl-CoA. (S)-Hydroxyhexanoyl-CoA + NAD+ <=> 3-Oxohexanoyl-CoA + NADH + H+ (R04748, EC 1.1.1.35). Catalysed by 3-hydroxyacyl-CoA dehydrogenase / enoyl-CoA hydratase / 3-hydroxybutyryl-CoA epimerase: fadJ.
(24) 3-Oxohexanoyl-CoA <=> Butanoyl-CoA + Acetyl-CoA. Acetyl-CoA + Butanoyl-CoA <=> CoA + 3-Oxohexanoyl-CoA (R01177, EC 2.3.1.16, 2.3.1.9). Catalysed by acetyl-CoA C-acetyltransferase: fadA_2 (4535765_00408), pcaF, thlA_1 (4535765_00618), fadA_3, 4535765_00655, 4535765_01102, thlA_2 (4535765_01620), 4535765_01715, fadA_4, fadI (4535765_04197), 4535765_04315, thlA_3, bktB (4535765_04608), catF (4535765_04725); acetyl-CoA acyltransferase: fadA_1, pcaF, fadA_3, fadA_4, paaJ, fadA_5, thlA_3, fadA_6.
(25) Butanoyl-CoA => Crotonoyl-CoA. Butanoyl-CoA + FAD <=> FADH2 + Crotonoyl-CoA (R01175, EC 1.3.3.6, 1.3.8.7). Catalysed by acyl-CoA oxidase: 4535765_03678; acyl-CoA dehydrogenase: fadE_1, bbsG_2, 4535765_01100, bbsG_4, bbsG_5, 4535765_03277, 4535765_03604, 4535765_04284, 4535765_04288, bbsG_6, fadE_3, 4535765_04461, bbsG_7, 4535765_04615, bbsG_8.
(26) Crotonoyl-CoA <=> (S)-3-Hydroxybutanoyl-CoA. (S)-3-Hydroxybutanoyl-CoA <=> Crotonoyl-CoA + H2O (R03026, EC 4.2.1.17). Catalysed by enoyl-CoA hydratase: echA8_6, 4535765_03204; 3-hydroxyacyl-CoA dehydrogenase / enoyl-CoA hydratase / 3-hydroxybutyryl-CoA epimerase: fadJ.
(27) (S)-3-Hydroxybutanoyl-CoA <=> Acetoacetyl-CoA. (S)-3-Hydroxybutanoyl-CoA + NAD+ <=> Acetoacetyl-CoA + NADH + H+ (R01975, EC 1.1.1.35). Catalysed by 3-hydroxyacyl-CoA dehydrogenase / enoyl-CoA hydratase / 3-hydroxybutyryl-CoA epimerase: fadJ.
(28) Acetoacetyl-CoA <=> Acetyl-CoA. 2 Acetyl-CoA <=> CoA + Acetoacetyl-CoA (R00238, EC 2.3.1.16, 2.3.1.9). Catalysed by acetyl-CoA C-acetyltransferase: fadA_2, pcaF, thlA_1, fadA_3, 4535765_00655, 4535765_01102, thlA_2, 4535765_01715, fadA_4, fadI, 4535765_04315, thlA_3, bktB, catF; acetyl-CoA acyltransferase: fadA_1, pcaF, fadA_3, fadA_4, paaJ, fadA_5, thlA_3, fadA_6.

## Further reactions
  Hexadecanoic acid <=> Palmitoyl-CoA. ATP + Hexadecanoic acid + CoA <=> AMP + Palmitoyl-CoA + Diphosphate (R01280, EC 6.2.1.3). Catalysed by long-chain-fatty-acid---CoA ligase: 4535765_00106, fadD_4 (4535765_01394), fadD_5 (4535765_01401), 4535765_01626, fadD_6 (4535765_02423), fadD_7 (4535765_02573), 4535765_03242, 4535765_03256, fadD_11 (4535765_04384), fadD_15 (4535765_04728).
  (S)-3-Hydroxybutanoyl-CoA <=> (R)-3-Hydroxybutanoyl-CoA (R03276, EC 5.1.2.3). Catalysed by 3-hydroxyacyl-CoA dehydrogenase / enoyl-CoA hydratase / 3-hydroxybutyryl-CoA epimerase: fadJ.
  Glutaryl-CoA => Crotonoyl-CoA. Glutaryl-CoA + FAD <=> FADH2 + Crotonoyl-CoA + CO2 (R02487, EC 1.3.8.6). Catalysed by glutaryl-CoA dehydrogenase: 4535765_04560.
  Primary alcohol <=> Aldehyde. Primary alcohol + NAD+ <=> Aldehyde + NADH + H+ (R00623, EC 1.1.1.1). Catalysed by S-(hydroxymethyl)glutathione dehydrogenase / alcohol dehydrogenase: frmA (4535765_03068); alcohol dehydrogenase, propanol-preferring: 4535765_03956, adh_2 (4535765_04135), adhT (4535765_04374).
  Aldehyde <=> Fatty acid. Aldehyde + NAD+ + H2O <=> Fatty acid + NADH + H+ (R00631, EC 1.2.1.3). Catalysed by aldehyde dehydrogenase (NAD+): betB_1 (4535765_00362), 4535765_00823, 4535765_01616, xylC_3 (4535765_02377), 4535765_04216, 4535765_04318, gbsA (4535765_04333).
  Fatty acid => omega-Hydroxy fatty acid. Fatty acid + Oxygen + 2 Reduced rubredoxin + 2 H+ <=> omega-Hydroxy fatty acid + 2 Oxidized rubredoxin + H2O (R01347, EC 1.14.15.3). Catalysed by alkane 1-monooxygenase: alkB_2 (4535765_03344), alkB1 (4535765_04073).
  Oxidized rubredoxin => Reduced rubredoxin. 2 Reduced rubredoxin + NAD+ + H+ <=> 2 Oxidized rubredoxin + NADH (R02000, EC 1.18.1.3). Catalysed by 3-phenylpropionate/trans-cinnamate dioxygenase ferredoxin reductase component: thcD_1 (4535765_00396), andAa (4535765_01806).
  Reduced rubredoxin + Alkane => Primary alcohol + Oxidized rubredoxin. Alkane + 2 Reduced rubredoxin + Oxygen + 2 H+ <=> 2 Oxidized rubredoxin + Primary alcohol + H2O (R02281, EC 1.14.15.3). Catalysed by alkane 1-monooxygenase: alkB_2, alkB1.

## Compounds on the reference map, across all species
CoA; Acetyl-CoA; Aldehyde; Butanoyl-CoA; Palmitoyl-CoA; Fatty acid; Primary alcohol; Acyl-carrier protein; Hexadecanoic acid; Acetoacetyl-CoA; Reduced rubredoxin; Oxidized rubredoxin; Glutarate; Hexadecanal; Glutaryl-CoA; Long-chain fatty acid; 1-Hexadecanol; Crotonoyl-CoA; (S)-3-Hydroxybutanoyl-CoA; Alkane; Lauroyl-CoA; Octanoyl-CoA; Tetradecanoyl-CoA; L-Palmitoylcarnitine; 2-trans-Dodecenoyl-CoA; omega-Hydroxy fatty acid; (R)-3-Hydroxybutanoyl-CoA; alpha-Hydroxy fatty acid; (S)-3-Hydroxyhexadecanoyl-CoA; 3-Oxopalmitoyl-CoA; (S)-3-Hydroxytetradecanoyl-CoA; 3-Oxotetradecanoyl-CoA; (S)-3-Hydroxydodecanoyl-CoA; 3-Oxododecanoyl-CoA; (S)-Hydroxydecanoyl-CoA; 3-Oxodecanoyl-CoA; (S)-3-Hydroxyoctanoyl-CoA; 3-Oxooctanoyl-CoA; (S)-Hydroxyhexanoyl-CoA; 3-Oxohexanoyl-CoA; Hexanoyl-CoA; trans-Hex-2-enoyl-CoA; trans-Hexadec-2-enoyl-CoA; trans-Tetradec-2-enoyl-CoA; Decanoyl-CoA; trans-Dec-2-enoyl-CoA; trans-Oct-2-enoyl-CoA; trans,cis-Lauro-2,6-dienoyl-CoA; cis,cis-3,6-Dodecadienoyl-CoA; Long-chain acyl-[acyl-carrier protein]

## Modules complete in this genome
  beta-Oxidation, acyl-CoA synthesis (M00086)
  beta-Oxidation (M00087)

## Related pathways
  Citrate cycle (TCA cycle); Fatty acid biosynthesis; Glycerolipid metabolism; Glyoxylate and dicarboxylate metabolism; Butanoate metabolism
